Ces2e
Organism: Rattus norvegicus (translated from human by orthology)
Identifier: G3V7J5
Protein name: Pyrethroid hydrolase Ces2e

Regulation collected from pathway and interaction resources:
1. Signalling regulators without a cited paper, each inhibits Ces2e: A0A8I6GFV1, Cop1 [KEGG]
2. Signalling regulators without a cited paper, each activates Ces2e: A6KQJ8, Casp8, Pycard [KEGG]; Tfdp1, Tfdp2 [Wang]
3. A0A0G2JSI8 regulates transcription of Ces2e [HTRIdb; PMID 20610535]